One subsystem of EMBL GEMs Aquimixticola soesokkakensis CECT 8620, a genome-scale metabolic model of Aquimixticola soesokkakensis CECT 8620: 13 reactions and 10 genes.
The model file names no subsystems; reactions are grouped by the subsystem or pathway that their identifiers have in BiGG, VMH, KEGG or MetaCyc, so a group may be only a fragment of its pathway.

1. Alkaline phosphatase  Dihydroneopterin, EC 3.1.3.1
   2-Amino-4-hydroxy-6-(erythro-1,2,3-trihydroxypropyl)dihydropteridine triphosphate + 3 H2O -> Dihydroneopterin + 2 H+ + 3 Phosphate  (cytosol)
   Genes: WP_085837196.1

2. Folate reductase, EC 1.5.1.3
   NADPH + Folate -> 7,8-Dihydrofolate + NADP+  (cytosol)
   Genes: WP_085836855.1

3. Glycolaldehyde dehydrogenase, EC 1.2.1.21
   Glycolaldehyde + H2O + NAD+ -> Glycolate + 2 H+ + NADH  (cytosol)
   Genes: WP_085837088.1

4. 2-amino-4-hydroxy-6-hydroxymethyldihydropteridine diphosphokinase
   ATP + 2 Amino 4 hydroxy 6 hydroxymethyl 7 8 dihydropteridine -> AMP + H+ + 2 Amino 4 hydroxy 6 hydroxymethyl 7 8 dihydropteridine diphosphate  (cytosol)

5. Dihydropteroate synthase, EC 2.5.1.15
   4-Aminobenzoate + 2 Amino 4 hydroxy 6 hydroxymethyl 7 8 dihydropteridine diphosphate -> Dihydropteroate + Diphosphate  (cytosol)
   Genes: WP_085835743.1

6. Methylenetetrahydrofolate dehydrogenase (NADP), EC 1.5.1.5
   5,10-Methylenetetrahydrofolate + NADP+ <-> 5,10-Methenyltetrahydrofolate + NADPH  (cytosol)
   Genes: WP_085835821.1

7. Methenyltetrahydrofolate cyclohydrolase, EC 3.5.4.9
   H2O + 5,10-Methenyltetrahydrofolate <-> 10-Formyltetrahydrofolate + H+  (cytosol)
   Genes: WP_085835821.1

8. Formyltetrahydrofolate deformylase, EC 3.5.1.10
   10-Formyltetrahydrofolate + H2O -> Formate + H+ + 5,6,7,8-Tetrahydrofolate  (cytosol)
   Genes: WP_085835760.1 or WP_085837172.1

9. Tetrahydrofolate aminomethyltransferase, EC 2.1.2.10
   H2O + 5,10-Methenyltetrahydrofolate -> 5-Formyltetrahydrofolate + H+  (cytosol)
   Genes: WP_085837935.1

10. 5 formethyltetrahydrofolate cyclo ligase, EC 6.3.3.2
   5-Formyltetrahydrofolate + ATP -> ADP + 5,10-Methenyltetrahydrofolate + Phosphate  (cytosol)
   Genes: WP_085836817.1

11. 5-Formyltetrahydrofolate, EC 2.1.2.5
   5-Formyltetrahydrofolate + L-Glutamate + H+ -> 5,6,7,8-Tetrahydrofolate + N-Formyl-L-glutamate  (cytosol)

12. 5,10-methylenetetrahydrofolate reductase (NADH), EC 1.5.1.20
   2 H+ + 5,10-Methylenetetrahydrofolate + NADH -> 5-Methyltetrahydrofolate + NAD+  (cytosol)
   Genes: WP_085836098.1

13. 5,10-methylenetetrahydrofolate reductase (NADH), EC 1.5.1.20
   H+ + 5,10-Methylenetetrahydrofolate + NADH -> 5-Methyltetrahydrofolate + NAD+  (cytosol)
   Genes: WP_085836098.1

Subsystem: Folate Metabolism